Organism: Luteimonas deserti. Proteins placed by automatic annotation (unreviewed entries).

Sub-pathway: L-isoleucine from 2-oxobutanoate
Step 1 of 4: acetolactate synthase (EC 2.2.1.6). Genes: H0E82_11860 (A0A7Z0QUU7)
  2 pyruvate + H(+) = (2S)-2-acetolactate + CO2 [RHEA:25249]
Step 2 of 4: ketol-acid reductoisomerase (NADP(+)) (EC 1.1.1.86); ketol-acid reductoisomerase [NAD(P)(+)] (EC 1.1.1.383). Genes: ilvC (H0E82_11865, A0A7Z0QRD2)
  (2R)-2,3-dihydroxy-3-methylbutanoate + NADP(+) = (2S)-2-acetolactate + NADPH + H(+) [RHEA:22068]
  (2R,3R)-2,3-dihydroxy-3-methylpentanoate + NADP(+) = (S)-2-ethyl-2-hydroxy-3-oxobutanoate + NADPH + H(+) [RHEA:13493]
Step 3 of 4: dihydroxy-acid dehydratase (EC 4.2.1.9). Genes: ilvD (H0E82_11815, A0A7Z0QT37)
  (2R,3R)-2,3-dihydroxy-3-methylpentanoate = (S)-3-methyl-2-oxopentanoate + H2O [RHEA:27694]
  (2R)-2,3-dihydroxy-3-methylbutanoate = 3-methyl-2-oxobutanoate + H2O [RHEA:24809]
Step 4 of 4: branched-chain-amino-acid transaminase (EC 2.6.1.42). Genes: H0E82_16130 (A0A7Z0U1F0)
  L-valine + 2-oxoglutarate = 3-methyl-2-oxobutanoate + L-glutamate [RHEA:24813]
  L-leucine + 2-oxoglutarate = 4-methyl-2-oxopentanoate + L-glutamate [RHEA:18321]
  L-isoleucine + 2-oxoglutarate = (S)-3-methyl-2-oxopentanoate + L-glutamate [RHEA:24801]

Pathway: L-isoleucine biosynthesis (amino-acid biosynthesis) in Luteimonas deserti.
